# Vitamin B6 metabolism - Microbacterium protaetiae
KEGG pathway mprt00750
Organism: Microbacterium protaetiae (Prokaryotes > Bacteria > Actinomycetota > Microbacterium)
Projected from a reference pathway through KEGG orthologs, so not all of it need apply to this organism.
Class: Metabolism > Metabolism of cofactors and vitamins

## Reactions
2-Oxo-3-hydroxy-4-phosphobutanoate <=> O-Phospho-4-hydroxy-L-threonine. O-Phospho-4-hydroxy-L-threonine + 2-Oxoglutarate <=> 2-Oxo-3-hydroxy-4-phosphobutanoate + L-Glutamate (R05085, EC 2.6.1.52). Catalysed by phosphoserine aminotransferase: ET475_01075.
D-Ribose 5-phosphate + D-Glyceraldehyde 3-phosphate + L-Glutamine => Pyridoxal phosphate. D-Ribose 5-phosphate + D-Glyceraldehyde 3-phosphate + L-Glutamine <=> Pyridoxal phosphate + L-Glutamate + 3 H2O + Orthophosphate (R10089, EC 4.3.3.6). Catalysed by pyridoxal 5'-phosphate synthase pdxS subunit: pdxS (ET475_15680); pyridoxal 5'-phosphate synthase pdxT subunit: pdxT (ET475_15675).
O-Phospho-4-hydroxy-L-threonine => 4-Hydroxy-L-threonine. O-Phospho-4-hydroxy-L-threonine + H2O <=> 4-Hydroxy-L-threonine + Orthophosphate (R05086, EC 4.2.3.1). Catalysed by threonine synthase: ET475_12475.
Pyridoxal => Pyridoxal phosphate. ATP + Pyridoxal <=> ADP + Pyridoxal phosphate (R00174, EC 2.7.1.35). Catalysed by pyridoxine kinase: pdxY (ET475_15690).
Pyridoxine => Pyridoxine phosphate. ATP + Pyridoxine <=> ADP + Pyridoxine phosphate (R01909, EC 2.7.1.35). Catalysed by pyridoxine kinase: pdxY.
Pyridoxamine => Pyridoxamine phosphate. ATP + Pyridoxamine <=> ADP + Pyridoxamine phosphate (R02493, EC 2.7.1.35). Catalysed by pyridoxine kinase: pdxY.

## Compounds on the reference map, across all species
Pyridoxal phosphate; L-Glutamine; D-Ribose 5-phosphate; D-Glyceraldehyde 3-phosphate; Succinate semialdehyde; Pyridoxal; Glycolaldehyde; D-Erythrose 4-phosphate; Pyridoxine; Pyridoxamine; Pyridoxine phosphate; Pyridoxamine phosphate; 4-Pyridoxate; 4-Pyridoxolactone; 2-(Acetamidomethylene)succinate; 3-Hydroxy-2-methylpyridine-5-carboxylate; 4-Phospho-D-erythronate; 2-(Hydroxymethyl)-4-oxobutanoate; 3-Hydroxy-2-methylpyridine-4,5-dicarboxylate; 2-(Hydroxymethyl)-3-(acetamidomethylene)succinate; 3-Hydroxy-4-hydroxymethyl-2-methylpyridine-5-carboxylate; 2-Methyl-3-hydroxy-5-formylpyridine-4-carboxylate; Isopyridoxal; 5-Pyridoxolactone; 2-Oxo-3-hydroxy-4-phosphobutanoate; O-Phospho-4-hydroxy-L-threonine; 4-Hydroxy-L-threonine; 2-Amino-3-oxo-4-phosphonooxybutyrate; 3-Amino-2-oxopropyl phosphate

## Modules complete in this genome
Pyridoxal phosphate biosynthesis, R5P + glyceraldehyde-3P + glutamine => pyridoxal-P (M00916)

## Related pathways
Glycolysis / Gluconeogenesis; Pentose phosphate pathway; Glyoxylate and dicarboxylate metabolism; Butanoate metabolism; Thiamine metabolism
